Pathway: Butanoate metabolism - Teredinibacter turnerae
KEGG pathway ttu00650
Organism: Teredinibacter turnerae (Prokaryotes > Bacteria > other Gammaproteobacteria > Teredinibacter)
Genes are placed on KEGG's reference pathway by orthology. The organism may not use every step.
Class: Metabolism > Carbohydrate metabolism

## Ketone body biosynthesis, acetyl-CoA => acetoacetate/3-hydroxybutyrate/acetone (module M00088, partly present)
1. Acetyl-CoA <=> Acetoacetyl-CoA. 2 Acetyl-CoA <=> CoA + Acetoacetyl-CoA (R00238, EC 2.3.1.9). Catalysed by acetyl-CoA C-acetyltransferase: TERTU_3669.
2. Acetoacetyl-CoA + Acetyl-CoA => (S)-3-Hydroxy-3-methylglutaryl-CoA. (S)-3-Hydroxy-3-methylglutaryl-CoA + CoA <=> Acetyl-CoA + H2O + Acetoacetyl-CoA (R01978, EC 2.3.3.10). Catalysed by hydroxymethylglutaryl-CoA synthase: TERTU_3251.
3. (S)-3-Hydroxy-3-methylglutaryl-CoA => Acetoacetate + Acetyl-CoA. Reaction R01360. No gene is listed for this step.
4. Acetoacetate <=> (R)-3-Hydroxybutanoate. (R)-3-Hydroxybutanoate + NAD+ <=> Acetoacetate + NADH + H+ (R01361, EC 1.1.1.30). Catalysed by 3-hydroxybutyrate dehydrogenase: TERTU_2759.
5. From the product of step 3: Acetoacetate => Acetone. Reaction R01366. No gene is listed for this step.

## Further reactions
  Succinate semialdehyde => Succinate. Succinate semialdehyde + NAD+ + H2O <=> Succinate + NADH + H+ (R00713, EC 1.2.1.16). Catalysed by succinate-semialdehyde dehydrogenase / glutarate-semialdehyde dehydrogenase: TERTU_4004.
  Succinate semialdehyde => Succinate. Succinate semialdehyde + NADP+ + H2O <=> Succinate + NADPH + H+ (R00714, EC 1.2.1.16, 1.2.1.79). Catalysed by succinate-semialdehyde dehydrogenase / glutarate-semialdehyde dehydrogenase: TERTU_4004.
  Acetoacetate => Acetoacetyl-CoA. ATP + Acetoacetate + CoA <=> AMP + Diphosphate + Acetoacetyl-CoA (R01357, EC 6.2.1.16). Catalysed by acetoacetyl-CoA synthetase: TERTU_0022.
  Succinate <=> Fumarate. Quinone + Succinate <=> Hydroquinone + Fumarate (R02164, EC 1.3.5.1). Catalysed by succinate dehydrogenase flavoprotein subunit: TERTU_3685; succinate dehydrogenase flavoprotein subunit: sdhA (TERTU_2524); succinate dehydrogenase iron-sulfur subunit: TERTU_2523; succinate dehydrogenase cytochrome b subunit: sdhC (TERTU_2526); succinate dehydrogenase membrane anchor subunit: sdhD (TERTU_2525); succinate dehydrogenase iron-sulfur subunit: TERTU_3684; succinate dehydrogenase subunit C: TERTU_3686.
  Pyruvate => Acetyl-CoA. Acetyl-CoA + Formate <=> CoA + Pyruvate (R00212, EC 2.3.1.54). Catalysed by formate C-acetyltransferase: pflB (TERTU_0382).
  Pyruvate => (S)-2-Acetolactate. (S)-2-Acetolactate + CO2 <=> 2 Pyruvate (R00226, EC 2.2.1.6). Catalysed by acetolactate synthase I/II/III large subunit: TERTU_3370, ilvB (TERTU_1060); acetolactate synthase I/III small subunit: ilvN (TERTU_1061).
  (R)-Acetoin <=> (R,R)-Butane-2,3-diol. (R,R)-Butane-2,3-diol + NAD+ <=> (R)-Acetoin + NADH + H+ (R02946, EC 1.1.1.4). Catalysed by (R,R)-butanediol dehydrogenase / meso-butanediol dehydrogenase / diacetyl reductase: TERTU_2315.
  Diacetyl => (R)-Acetoin. (R)-Acetoin + NAD+ <=> Diacetyl + NADH + H+ (R02855, EC 1.1.1.303). Catalysed by (R,R)-butanediol dehydrogenase / meso-butanediol dehydrogenase / diacetyl reductase: TERTU_2315.
  Pyruvate => Acetyl-CoA. 2 Reduced ferredoxin + Acetyl-CoA + CO2 + 2 H+ <=> 2 Oxidized ferredoxin + Pyruvate + CoA (R01196, EC 1.2.7.1). Catalysed by pyruvate-ferredoxin/flavodoxin oxidoreductase: nifJ (TERTU_3494).
  Butanal => Butanoyl-CoA. Butanal + CoA + NAD+ <=> Butanoyl-CoA + NADH + H+ (R01172, EC 1.2.1.10, 1.2.1.87). Catalysed by acetaldehyde dehydrogenase: TERTU_0505; acetaldehyde/propanal dehydrogenase: TERTU_1282.
  Crotonoyl-CoA => Butanoyl-CoA. Butanoyl-CoA + NAD+ <=> Crotonoyl-CoA + NADH + H+ (R01171, EC 1.3.1.44). Catalysed by enoyl-[acyl-carrier protein] reductase / trans-2-enoyl-CoA reductase (NAD+): TERTU_0977.
  Crotonoyl-CoA <=> (S)-3-Hydroxybutanoyl-CoA. (S)-3-Hydroxybutanoyl-CoA <=> Crotonoyl-CoA + H2O (R03026, EC 4.2.1.17). Catalysed by 3-hydroxyacyl-CoA dehydrogenase / enoyl-CoA hydratase / 3-hydroxybutyryl-CoA epimerase / enoyl-CoA isomerase: fadB (TERTU_1620).
  (S)-3-Hydroxybutanoyl-CoA <=> Acetoacetyl-CoA. (S)-3-Hydroxybutanoyl-CoA + NAD+ <=> Acetoacetyl-CoA + NADH + H+ (R01975, EC 1.1.1.35). Catalysed by 3-hydroxyacyl-CoA dehydrogenase / enoyl-CoA hydratase / 3-hydroxybutyryl-CoA epimerase / enoyl-CoA isomerase: fadB.
  (S)-3-Hydroxybutanoyl-CoA <=> (R)-3-Hydroxybutanoyl-CoA (R03276, EC 5.1.2.3). Catalysed by 3-hydroxyacyl-CoA dehydrogenase / enoyl-CoA hydratase / 3-hydroxybutyryl-CoA epimerase / enoyl-CoA isomerase: fadB.
  (R)-3-Hydroxybutanoyl-CoA <=> Acetoacetyl-CoA. (R)-3-Hydroxybutanoyl-CoA + NADP+ <=> Acetoacetyl-CoA + NADPH + H+ (R01977, EC 1.1.1.36). Catalysed by acetoacetyl-CoA reductase: phbB (TERTU_2753).
  (R)-3-Hydroxybutanoyl-CoA <=> Poly-beta-hydroxybutyrate. n (R)-3-Hydroxybutanoyl-CoA <=> Poly-beta-hydroxybutyrate + n CoA (R04254, EC 2.3.1.304). Catalysed by poly[(R)-3-hydroxyalkanoate] polymerase subunit PhaC: phaC (TERTU_2758).
  Poly-beta-hydroxybutyrate <=> (R)-3-((R)-3-Hydroxybutanoyloxy)butanoate. Poly-beta-hydroxybutyrate + H2O <=> Poly[(R)-3-hydroxybutanoate]x + (R)-3-((R)-3-Hydroxybutanoyloxy)butanoate (R05118, EC 3.1.1.75). Catalysed by poly(3-hydroxybutyrate) depolymerase: TERTU_1872.
  Glutaconyl-1-CoA => Crotonoyl-CoA. Glutaconyl-1-CoA <=> Crotonoyl-CoA + CO2 (R03028, EC 1.3.8.6, 7.2.4.5). Catalysed by carboxybiotin decarboxylase: TERTU_2785.
  meso-2,3-Butanediol <=> (S)-Acetoin. meso-2,3-Butanediol + NAD+ <=> (S)-Acetoin + NADH + H+ (R10504, EC 1.1.1.-). Catalysed by (R,R)-butanediol dehydrogenase / meso-butanediol dehydrogenase / diacetyl reductase: TERTU_2315.
